# Curvibacter putative symbiont of Hydra magnipapillata

Carbohydrate-active enzymes of this genome, by CAZy family (locus or protein name [GenBank protein]).
Taxonomy ID: 667019
Lineage: cellular organisms; Bacteria; Pseudomonadati; Pseudomonadota; Betaproteobacteria; Burkholderiales; Comamonadaceae; Curvibacter; unclassified Curvibacter
Glycoside Hydrolases (GH) in 19 proteins; GlycosylTransferases (GT) in 30 proteins; Polysaccharide Lyases (PL) in 4 proteins; Carbohydrate Esterases (CE) in 4 proteins; Carbohydrate-Binding Modules (CBM) in 3 proteins

GH1 (1): Csp_C22770 (AbG) [CBA30283.1]
GH2 (1): Csp_C24620 (LacZ) [CBA30653.1]
GH3 (1): Csp_A08150 (NagZ) [CBA28639.1]
GH13 (2): Csp_D32170 (AglA) [CBA32444.1]; Csp_A05420 (frameshift) [CBA28065.1]
GH23 (4): Csp_A03970 [CBA27775.1]; Csp_D28220 [CBA31658.1]; Csp_A12210 [CBA29451.1]; Csp_B18060 [CBA33239.1]
GH23+CBM50 (1): Csp_A10640 [CBA29138.1]
GH33 (1): Csp_A02540 [CBA27491.1]
GH36 (1): Csp_C24600 [CBA30649.1]
GH63 (1): Csp_B16420 (frameshift) [CBA32915.1]
GH73 (1): Csp_D30290 [CBA32072.1]
GH102 (1): Csp_C26270 [CBA30982.1]
GH103 (1): Csp_B17230 (fragment) [CBA33077.1]
GHnc (1): Csp_E34210 [CBA26333.1]
GT2 (4): Csp_E33810 [CBA26293.1]; Csp_E34320 [CBA26344.1]; Csp_E34330 [CBA26345.1]; Csp_F36860 [CBA31306.1]
GT4 (8): Csp_A03610 [CBA27703.1]; Csp_A03620 [CBA27705.1]; Csp_A03710 [CBA27723.1]; Csp_A10350 [CBA29079.1]; Csp_A01670 [CBA27316.1]; Csp_A03680 [CBA27717.1]; Csp_F36780 [CBA31291.1]; Csp_F36850 [CBA31304.1]
GT5 (1): Csp_A13680 (GlgA) [CBA29744.1]
GT9 (4): Csp_B20870 [CBA33803.1]; Csp_H39790 (RfaF) [CBA26677.1]; Csp_A02670 (fragment) [CBA27517.1]; Csp_A02680 (fragment) [CBA27519.1]
GT19 (1): Csp_A10100 (fragment) [CBA29030.1]
GT28 (1): Csp_A00740 (MurG) [CBA27130.1]
GT30 (1): Csp_B20860 (frameshift) [CBA33800.1]
GT35 (1): Csp_A13690 (GlgP) [CBA29745.1]
GT51 (4): Csp_A00900 (MtgA) [CBA27162.1]; Csp_A02820 (MrcA) [CBA27547.1]; Csp_A07520 [CBA28500.1]; Csp_C25170 [CBA30760.1]
GT104 (1): Csp_E36710 (fragment) [CBA26583.1]
GT119 (2): Csp_A00730 (FtsW) [CBA27128.1]; Csp_A00950 (MrdB) [CBA27172.1]
GT121 (1): Csp_C22300 [CBA30189.1]
GTnc (1): Csp_E34410 [CBA26353.1]
PL1 (1): Csp_B19670 (PelB) [CBA33560.1]
PL10 (1): Csp_D27830 (fragment) [CBA31579.1]
PL22 (1): Csp_A00350 (OgL) [CBA27052.1]
PL33 (1): Csp_E34580 [CBA26370.1]
CE4 (1): Csp_B21830 (Cda1) [CBA33998.1]
CE9 (1): Csp_C25590 [CBA30844.1]
CE11 (2): Csp_A00820 (fragment) [CBA27145.1]; Csp_A00830 (fragment) [CBA27147.1]
CBM48+GH13 (2): Csp_A13640 (GlgB) [CBA29737.1]; Csp_A13650 [CBA29739.1]